# Vancomycin resistance - Chimaeribacter arupi
KEGG pathway caru01502
Organism: Chimaeribacter arupi (Prokaryotes > Bacteria > Enterobacteria > Chimaeribacter)
Projected from a reference pathway through KEGG orthologs, so not all of it need apply to this organism.
Class: Human Diseases > Drug resistance: antimicrobial

Genes
* ddlA (P0E69_13810): D-alanine--D-alanine ligase [K01921; EC 6.3.2.4]
* P0E69_16615: D-alanine--D-alanine ligase [K01921; EC 6.3.2.4]
* dadX (P0E69_09840): catabolic alanine racemase DadX [K01775; EC 5.1.1.1]
* alr (P0E69_18200): alanine racemase [K01775; EC 5.1.1.1]
* murF (P0E69_16645): UDP-N-acetylmuramoyl-tripeptide--D-alanyl-D-alanine ligase [K01929; EC 6.3.2.10]
* mraY (P0E69_16640): phospho-N-acetylmuramoyl-pentapeptide-transferase [K01000; EC 2.7.8.13]
* murG (P0E69_16625): undecaprenyldiphospho-muramoylpentapeptide beta-N-acetylglucosaminyltransferase [K02563; EC 2.4.1.227]
